Pathway: Valine, leucine and isoleucine biosynthesis - Turicibacter sanguinis
KEGG pathway tsg00290
Organism: Turicibacter sanguinis (Prokaryotes > Bacteria > other Bacillota > Turicibacter)
The steps and any description are KEGG's general ones. This genome's genes are matched to them by orthology.
Class: Metabolism > Amino acid metabolism

Reactions:
3-Methyl-2-oxobutanoic acid => L-Valine. L-Valine + 2-Oxoglutarate <=> 3-Methyl-2-oxobutanoic acid + L-Glutamate (R01214, EC 2.6.1.42). Catalysed by branched-chain amino acid aminotransferase: HLK68_08735.
(S)-3-Methyl-2-oxopentanoic acid => L-Isoleucine. L-Isoleucine + 2-Oxoglutarate <=> (S)-3-Methyl-2-oxopentanoic acid + L-Glutamate (R02199, EC 2.6.1.42). Catalysed by branched-chain amino acid aminotransferase: HLK68_08735.
L-Threonine => 2-Oxobutanoate. L-Threonine <=> 2-Oxobutanoate + Ammonia (R00996, EC 4.3.1.19). Catalysed by threonine dehydratase: HLK68_05460.
L-Leucine <=> 4-Methyl-2-oxopentanoate. L-Leucine + 2-Oxoglutarate <=> 4-Methyl-2-oxopentanoate + L-Glutamate (R01090, EC 2.6.1.42). Catalysed by branched-chain amino acid aminotransferase: HLK68_08735.
